ZNF697: predicted functional interactions
Reactome functional interaction network. Organism: Homo sapiens.

ZNF697 has a predicted functional interaction (classifier score) with SP5 (0.89), SP8 (0.89), ZBTB11 (0.89), ZBTB24 (0.89), ZBTB3 (0.89), ZBTB41 (0.89), ZFP3 (0.89), ZFP41 (0.89), ZFP57 (0.89), ZFP69 (0.89), ZFY (0.89), ZKSCAN8 (0.89), ZNF10 (0.89), ZNF100 (0.89), ZNF114 (0.89), ZNF124 (0.89), ZNF169 (0.89), ZNF180 (0.89), ZNF19 (0.89), ZNF195 (0.89), ZNF20 (0.89), ZNF208 (0.89), ZNF213 (0.89), ZNF221 (0.89), ZNF248 (0.89), ZNF25 (0.89), ZNF253 (0.89), ZNF257 (0.89), ZNF266 (0.89), ZNF273 (0.89), ZNF275 (0.89), ZNF283 (0.89), ZNF284 (0.89), ZNF287 (0.89), ZNF316 (0.89), ZNF32 (0.89), ZNF322 (0.89), ZNF331 (0.89), ZNF337 (0.89), ZNF341 (0.89), ZNF343 (0.89), ZNF358 (0.89), ZNF382 (0.89), ZNF383 (0.89), ZNF391 (0.89), ZNF396 (0.89), ZNF398 (0.89), ZNF404 (0.89), ZNF408 (0.89), ZNF425 (0.89), ZNF430 (0.89), ZNF439 (0.89), ZNF440 (0.89), ZNF460 (0.89), ZNF470 (0.89), ZNF479 (0.89), ZNF486 (0.89), ZNF491 (0.89), ZNF492 (0.89), ZNF497 (0.89), ZNF500 (0.89), ZNF501 (0.89), ZNF502 (0.89), ZNF506 (0.89), ZNF519 (0.89), ZNF529 (0.89), ZNF550 (0.89), ZNF554 (0.89), ZNF555 (0.89), ZNF556 (0.89), ZNF557 (0.89), ZNF558 (0.89), ZNF559 (0.89), ZNF560 (0.91), ZNF562 (0.89), ZNF564 (0.89), ZNF566 (0.89), ZNF567 (0.89), ZNF575 (0.89), ZNF582 (0.89), ZNF596 (0.93), ZNF599 (0.89), ZNF613 (0.89), ZNF614 (0.89), ZNF619 (0.89), ZNF620 (0.89), ZNF621 (0.89), ZNF626 (0.89), ZNF628 (0.89), ZNF646 (0.89), ZNF648 (0.89), ZNF649 (0.89), ZNF660 (0.91), ZNF664 (0.88), ZNF669 (0.91), ZNF672 (0.89), ZNF674 (0.89), ZNF676 (0.89), ZNF679 (0.89), ZNF680 (0.89), ZNF682 (0.89), ZNF684 (0.89), ZNF69 (0.89), ZNF692 (0.89), ZNF70 (0.89), ZNF705A (0.89), ZNF705G (0.89), ZNF707 (0.89), ZNF713 (0.89), ZNF714 (0.89), ZNF716 (0.89), ZNF718 (0.89), ZNF730 (0.89), ZNF732 (0.89), ZNF736 (0.89), ZNF737 (0.89), ZNF740 (0.89), ZNF749 (0.89), ZNF75A (0.89), ZNF75D (0.88), ZNF764 (0.89), ZNF768 (0.89), ZNF77 (0.89), ZNF775 (0.89), ZNF778 (0.89), ZNF785 (0.91), ZNF787 (0.89), ZNF79 (0.89), ZNF80 (0.89), ZNF829 (0.89), ZNF835 (0.89), ZNF846 (0.89), ZNF875 (0.89), ZNF883 (0.91), ZNF891 (0.89), ZNF90 (0.88), ZNF98 (0.89), ZSCAN2 (0.90), ZSCAN23 (0.89), ZSCAN25 (0.89), ZSCAN30 (0.89), ZSCAN31 (0.89), ZSCAN4 (0.89).